Organism: Schrenkiella parvula
Source: MapMan bin assignment (PLAZA 5.0)

Genes assigned to this bin (2):
- Sp2g10490
- Sp3g31430

MapMan bin: RNA biosynthesis > RNA polymerase II-dependent transcription > transcription co-activation > TFIId complex > component TAF14
Identifier: 15.3.4.2.9
Parent bin: RNA biosynthesis > RNA polymerase II-dependent transcription > transcription co-activation > TFIId complex
